Alternate Carbon Metabolism in Candidatus Methanomassiliicoccus intestinalis Issoire-Mx1
Subsystem of KBase model GCF_000404225.1, a genome-scale metabolic model of Candidatus Methanomassiliicoccus intestinalis Issoire-Mx1. It holds 6 reactions and 4 genes.
The model file names no subsystems; reactions are grouped by the subsystem or pathway that their identifiers have in BiGG, VMH, KEGG or MetaCyc, so a group may be only a fragment of its pathway.

1. Lactose galactohydrolase, EC 3.2.1.108, 3.2.1.23
   H2O + LACT ⇌ D-Glucose + Galactose  (cytosol)
   Genes: H729_RS00340

2. Acetyl-CoA:maltose O-acetyltransferase, EC 2.3.1.79
   Acetyl-CoA + Maltose → CoA + Acetyl-maltose  (cytosol)
   Genes: H729_RS04535 and H729_RS05975

3. Glycolate oxidase
   Glycolate + Ubiquinone-8 ⇌ Glyoxalate + Ubiquinol-8  (cytosol)
   Genes: H729_RS01480

4. Glycolate oxidase
   Glycolate + Menaquinone 8 → Glyoxalate + Menaquinol 8  (cytosol)
   Genes: H729_RS01480

5. Glycolate oxidase
   Glycolate + 2-Demethylmenaquinone 8 → Glyoxalate + 2-Demethylmenaquinol 8  (cytosol)
   Genes: H729_RS01480

6. UDP-N-acetyl-D-glucosamine pyrophosphohydrolase (periplasm), EC 3.6.1.45
   2 H+ + UMP + N-Acetyl-D-glucosamine1-phosphate → H2O + UDP-N-acetylglucosamine  (cytosol)

Genes: H729_RS00340, H729_RS04535, H729_RS05975, H729_RS01480